L-arginine biosynthesis in Terrimicrobium sacchariphilum

Class: Amino-acid biosynthesis. Proteins placed by automatic annotation (unreviewed entries).

Sub-pathway: N(2)-acetyl-L-ornithine from L-glutamate
Step 1 of 4: amino-acid N-acetyltransferase (EC 2.3.1.1). Genes: TSACC_23187 (A0A146GDE2)
  L-glutamate + acetyl-CoA = N-acetyl-L-glutamate + CoA + H(+) [RHEA:24292]
Step 1 of 4: amino-acid N-acetyltransferase (EC 2.3.1.1); glutamate N-acetyltransferase (EC 2.3.1.35). Genes: argJ (TSACC_21640, A0A146G6M8)
  L-glutamate + acetyl-CoA = N-acetyl-L-glutamate + CoA + H(+) [RHEA:24292]
  N(2)-acetyl-L-ornithine + L-glutamate = N-acetyl-L-glutamate + L-ornithine [RHEA:15349]
Step 2 of 4: acetylglutamate kinase (EC 2.7.2.8). Genes: argB (TSACC_21639, A0A146G636)
  N-acetyl-L-glutamate + ATP = N-acetyl-L-glutamyl 5-phosphate + ADP [RHEA:14629]
Step 3 of 4: N-acetyl-gamma-glutamyl-phosphate reductase (EC 1.2.1.38). Genes: argC (TSACC_21641, A0A146G6U5)
  N-acetyl-L-glutamate 5-semialdehyde + phosphate + NADP(+) = N-acetyl-L-glutamyl 5-phosphate + NADPH + H(+) [RHEA:21588]
Step 4 of 4: acetylornithine transaminase (EC 2.6.1.11). Genes: argD (TSACC_23208, A0A146GDG5)
  N(2)-acetyl-L-ornithine + 2-oxoglutarate = N-acetyl-L-glutamate 5-semialdehyde + L-glutamate [RHEA:18049]

Sub-pathway: carbamoyl phosphate from bicarbonate
Step 1 of 1: carbamoyl-phosphate synthase (glutamine-hydrolyzing) (EC 6.3.5.5). Genes: carA (TSACC_22332, A0A146G8W3)
  hydrogencarbonate + L-glutamine + 2 ATP + H2O = carbamoyl phosphate + L-glutamate + 2 ADP + phosphate + 2 H(+) [RHEA:18633]
  L-glutamine + H2O = L-glutamate + NH4(+) [RHEA:15889]
Step 1 of 1: carbamoyl-phosphate synthase (glutamine-hydrolyzing) (EC 6.3.5.5); carbamoyl-phosphate synthase (ammonia) (EC 6.3.4.16). Genes: carB (TSACC_22120, A0A146G8U2)
  hydrogencarbonate + L-glutamine + 2 ATP + H2O = carbamoyl phosphate + L-glutamate + 2 ADP + phosphate + 2 H(+) [RHEA:18633]
  hydrogencarbonate + NH4(+) + 2 ATP = carbamoyl phosphate + 2 ADP + phosphate + 2 H(+) [RHEA:18029]

Sub-pathway: L-arginine from L-ornithine and carbamoyl phosphate
Step 2 of 3: argininosuccinate synthase (EC 6.3.4.5). Genes: argG (TSACC_22521, A0A146GC03)
  L-citrulline + L-aspartate + ATP = 2-(N(omega)-L-arginino)succinate + AMP + diphosphate + H(+) [RHEA:10932]
Step 3 of 3: argininosuccinate lyase (EC 4.3.2.1). Genes: argH (TSACC_22526, A0A146GA11)
  2-(N(omega)-L-arginino)succinate = fumarate + L-arginine [RHEA:24020]
